L-alanine degradation via dehydrogenase pathway in Paenactinomyces guangxiensis

Class: Amino-acid degradation. Proteins placed by automatic annotation (unreviewed entries).

Sub-pathway: NH(3) and pyruvate from L-alanine
Step 1 of 1: alanine dehydrogenase (EC 1.4.1.1). Genes: ald (H1191_15515, A0A7W1WTI1)
  L-alanine + NAD(+) + H2O = pyruvate + NH4(+) + NADH + H(+) [RHEA:18405]
